Methylamine degradation in Altererythrobacter ishigakiensis

Class: One-carbon metabolism. Proteins placed by automatic annotation (unreviewed entries).

Other members. Genes: JN10_2410 (A0A562UMQ7)
